Carbohydrate metabolism
Chenopodium quinoa, MapMan bin assignment (MapMan store resource 546)

Identifier: 3
Child terms with annotated genes: Carbohydrate metabolism > sucrose metabolism (90); Carbohydrate metabolism > gluconeogenesis (5); Carbohydrate metabolism > fermentation (16); Carbohydrate metabolism > plastidial glycolysis (22); Carbohydrate metabolism > nucleotide sugar biosynthesis (73); Carbohydrate metabolism > starch metabolism (98); Carbohydrate metabolism > trehalose metabolism (17); Carbohydrate metabolism > oligosaccharide metabolism (26); Carbohydrate metabolism > sorbitol metabolism (14); Carbohydrate metabolism > mannose metabolism (14); Carbohydrate metabolism > galactose metabolism (2); Carbohydrate metabolism > ribose metabolism (3); Carbohydrate metabolism > oxidative pentose phosphate pathway (31)

Carbohydrate metabolism > sucrose metabolism (90):
- aur62000163-ra
- aur62000426-ra
- aur62001136-ra
- aur62001762-ra
- aur62001780-ra
- aur62002193-ra
- aur62002324-ra
- aur62002325-ra
- aur62002597-ra
- aur62003403-ra
- aur62003404-ra
- aur62004512-ra
- aur62004633-ra
- aur62004763-ra
- aur62004774-ra
- aur62005747-ra
- aur62006205-ra
- aur62006772-ra
- aur62007425-ra
- aur62007474-ra
- aur62008328-ra
- aur62008699-ra
- aur62009130-ra
- aur62009549-ra
- aur62009568-ra
- aur62009802-ra
- aur62009834-ra
- aur62009835-ra
- aur62009836-ra
- aur62009838-ra
- aur62009839-ra
- aur62010104-ra
- aur62010888-ra
- aur62011194-ra
- aur62012092-ra
- aur62012420-ra
- aur62013098-ra
- aur62013294-ra
- aur62013573-ra
- aur62014170-ra
- aur62014285-ra
- aur62014867-ra
- aur62015518-ra
- aur62016061-ra
- aur62016543-ra
- aur62017160-ra
- aur62021269-ra
- aur62021400-ra
- aur62022219-ra
- aur62022220-ra
- aur62022221-ra
- aur62022459-ra
- aur62022704-ra
- aur62023180-ra
- aur62023226-ra
- aur62023862-ra
- aur62025049-ra
- aur62025310-ra
- aur62025532-ra
- aur62026716-ra
- aur62027308-ra
- aur62028315-ra
- aur62028811-ra
- aur62031073-ra
- aur62031544-ra
- aur62031933-ra
- aur62031934-ra
- aur62033562-ra
- aur62033832-ra
- aur62033911-ra
- aur62034149-ra
- aur62035644-ra
- aur62035751-ra
- aur62036326-ra
- aur62037490-ra
- aur62038146-ra
- aur62038149-ra
- aur62038151-ra
- aur62038431-ra
- aur62039125-ra
- aur62039250-ra
- aur62039374-ra
- aur62039535-ra
- aur62039848-ra
- aur62039932-ra
- aur62040065-ra
- aur62041217-ra
- aur62041432-ra
- aur62041914-ra
- aur62043073-ra

Carbohydrate metabolism > gluconeogenesis (5):
aur62013573-ra, aur62032871-ra, aur62005878-ra, aur62022016-ra, aur62026716-ra

Carbohydrate metabolism > fermentation (16):
aur62005362-ra, aur62026788-ra, aur62030465-ra, aur62030989-ra, aur62007499-ra, aur62013484-ra, aur62039952-ra, aur62014017-ra, aur62031822-ra, aur62008886-ra, aur62008237-ra, aur62005363-ra, aur62036556-ra, aur62010449-ra, aur62031145-ra, aur62014018-ra

Carbohydrate metabolism > plastidial glycolysis (22):
- aur62000564-ra
- aur62003284-ra
- aur62006918-ra
- aur62007261-ra
- aur62010395-ra
- aur62011956-ra
- aur62016823-ra
- aur62018737-ra
- aur62021072-ra
- aur62027181-ra
- aur62027722-ra
- aur62028580-ra
- aur62031459-ra
- aur62032269-ra
- aur62033531-ra
- aur62034395-ra
- aur62036916-ra
- aur62037657-ra
- aur62039178-ra
- aur62039818-ra
- aur62041212-ra
- aur62041490-ra

Carbohydrate metabolism > nucleotide sugar biosynthesis (73):
- aur62008872-ra
- aur62006193-ra
- aur62028399-ra
- aur62008623-ra
- aur62009646-ra
- aur62039661-ra
- aur62023966-ra
- aur62042970-ra
- aur62020642-ra
- aur62021354-ra
- aur62007936-ra
- aur62033267-ra
- aur62042429-ra
- aur62028517-ra
- aur62001819-ra
- aur62022731-ra
- aur62017312-ra
- aur62010505-ra
- aur62042674-ra
- aur62033148-ra
- aur62021590-ra
- aur62023167-ra
- aur62033244-ra
- aur62031766-ra
- aur62010850-ra
- aur62023098-ra
- aur62001852-ra
- aur62024968-ra
- aur62039386-ra
- aur62040989-ra
- aur62017273-ra
- aur62031837-ra
- aur62039762-ra
- aur62008502-ra
- aur62032119-ra
- aur62037029-ra
- aur62025384-ra
- aur62007701-ra
- aur62013440-ra
- aur62038456-ra
- aur62001104-ra
- aur62017396-ra
- aur62038736-ra
- aur62008286-ra
- aur62013952-ra
- aur62022251-ra
- aur62019659-ra
- aur62007230-ra
- aur62009489-ra
- aur62020860-ra
- aur62018169-ra
- aur62009420-ra
- aur62006182-ra
- aur62023322-ra
- aur62038010-ra
- aur62000367-ra
- aur62028366-ra
- aur62004196-ra
- aur62018770-ra
- aur62014575-ra
- aur62012144-ra
- aur62010630-ra
- aur62004524-ra
- aur62021329-ra
- aur62010578-ra
- aur62040691-ra
- aur62031050-ra
- aur62009605-ra
- aur62031966-ra
- aur62019849-ra
- aur62006722-ra
- aur62042154-ra
- aur62018558-ra

Carbohydrate metabolism > starch metabolism (98):
aur62035895-ra aur62029196-ra aur62035471-ra aur62030031-ra aur62012357-ra aur62016441-ra aur62042432-ra aur62014945-ra aur62021029-ra aur62020390-ra aur62026459-ra aur62038689-ra aur62027860-ra aur62019725-ra aur62035617-ra aur62016760-ra aur62040796-ra aur62007199-ra aur62009990-ra aur62009991-ra aur62012712-ra aur62019329-ra aur62011298-ra aur62014498-ra aur62009998-ra
aur62007939-ra aur62036860-ra aur62036756-ra aur62026269-ra aur62015829-ra aur62029118-ra aur62036762-ra aur62017626-ra aur62019023-ra aur62038040-ra aur62042066-ra aur62012978-ra aur62006085-ra aur62018202-ra aur62012410-ra aur62007078-ra aur62020915-ra aur62021270-ra aur62034405-ra aur62006360-ra aur62039808-ra aur62020083-ra aur62023288-ra aur62028831-ra aur62025100-ra
aur62031532-ra aur62039163-ra aur62003308-ra aur62036453-ra aur62021943-ra aur62017100-ra aur62012573-ra aur62019409-ra aur62044272-ra aur62005729-ra aur62013844-ra aur62014627-ra aur62003431-ra aur62021335-ra aur62012979-ra aur62043105-ra aur62033546-ra aur62002252-ra aur62014090-ra aur62018414-ra aur62043934-ra aur62019941-ra aur62002705-ra aur62018504-ra aur62011658-ra
aur62036884-ra aur62001699-ra aur62015463-ra aur62043351-ra aur62016277-ra aur62013843-ra aur62015004-ra aur62015174-ra aur62026914-ra aur62029688-ra aur62002608-ra aur62038088-ra aur62012986-ra aur62037153-ra aur62041243-ra aur62014139-ra aur62005429-ra aur62018166-ra aur62030255-ra aur62000148-ra aur62018803-ra aur62006009-ra aur62011627-ra

Carbohydrate metabolism > trehalose metabolism (17):
aur62002023-ra, aur62002194-ra, aur62003778-ra, aur62004476-ra, aur62006139-ra, aur62007025-ra, aur62007476-ra, aur62015517-ra, aur62018916-ra, aur62019350-ra, aur62019657-ra, aur62019658-ra, aur62019888-ra, aur62023475-ra, aur62027638-ra, aur62027730-ra, aur62039934-ra

Carbohydrate metabolism > oligosaccharide metabolism (26):
- aur62000431-ra
- aur62000432-ra
- aur62006408-ra
- aur62006777-ra
- aur62006778-ra
- aur62011175-ra
- aur62011750-ra
- aur62011777-ra
- aur62013309-ra
- aur62013551-ra
- aur62017168-ra
- aur62019628-ra
- aur62024430-ra
- aur62024594-ra
- aur62024622-ra
- aur62024911-ra
- aur62026023-ra
- aur62026730-ra
- aur62029156-ra
- aur62029756-ra
- aur62030631-ra
- aur62031781-ra
- aur62032887-ra
- aur62032888-ra
- aur62035637-ra
- aur62039595-ra

Carbohydrate metabolism > sorbitol metabolism (14):
- aur62010374-ra
- aur62010375-ra
- aur62010376-ra
- aur62016045-ra
- aur62016843-ra
- aur62016844-ra
- aur62016845-ra
- aur62021251-ra
- aur62029537-ra
- aur62029538-ra
- aur62030360-ra
- aur62034794-ra
- aur62034799-ra
- aur62040843-ra

Carbohydrate metabolism > mannose metabolism (14):
aur62006403-ra, aur62007219-ra, aur62009004-ra, aur62010374-ra, aur62010375-ra, aur62010376-ra, aur62014188-ra, aur62016843-ra, aur62016844-ra, aur62016845-ra, aur62018782-ra, aur62023298-ra, aur62029746-ra, aur62039518-ra

Carbohydrate metabolism > galactose metabolism (2):
- aur62016236-ra
- aur62039254-ra

Carbohydrate metabolism > ribose metabolism (3):
- aur62013937-ra
- aur62019675-ra
- aur62019676-ra

Carbohydrate metabolism > oxidative pentose phosphate pathway (31):
- aur62000441-ra
- aur62000706-ra
- aur62001026-ra
- aur62003022-ra
- aur62003084-ra
- aur62004194-ra
- aur62004926-ra
- aur62005257-ra
- aur62005655-ra
- aur62005716-ra
- aur62006033-ra
- aur62006034-ra
- aur62006786-ra
- aur62007826-ra
- aur62007901-ra
- aur62010793-ra
- aur62013651-ra
- aur62015013-ra
- aur62016117-ra
- aur62018096-ra
- aur62018151-ra
- aur62019790-ra
- aur62028839-ra
- aur62028898-ra
- aur62029100-ra
- aur62031998-ra
- aur62035593-ra
- aur62037907-ra
- aur62040159-ra
- aur62041384-ra
- aur62042564-ra
